PpGpp biosynthesis in Oleiphilus messinensis

Class: Purine metabolism. Proteins placed by automatic annotation (unreviewed entries).

Sub-pathway: ppGpp from GDP
Step 1 of 1: guanosine-3',5'-bis(diphosphate) 3'-diphosphatase (EC 3.1.7.2). Genes: OLMES_1363 (A0A1Y0I5B7)
  guanosine 3',5'-bis(diphosphate) + H2O = GDP + diphosphate + H(+) [RHEA:14253]
